Organism: Roseivivax isoporae LMG 25204. Proteins placed by automatic annotation (unreviewed entries).

Sub-pathway: glycine from L-serine
Step 1 of 1: glycine hydroxymethyltransferase (EC 2.1.2.1). Genes: glyA (RISW2_02500, X7F139)
  (6R)-5,10-methylene-5,6,7,8-tetrahydrofolate + glycine + H2O = (6S)-5,6,7,8-tetrahydrofolate + L-serine [RHEA:15481]

Pathway: glycine biosynthesis (amino-acid biosynthesis) in Roseivivax isoporae LMG 25204.
